AGORA2 Clostridium hathewayi 12489931: Drug metabolism (part 2 of 2)
Organism: Clostridium hathewayi 12489931
346 reactions and 10 genes.

- M3 Glucuronide + H2O → D-glucuronate + Gemfibrozil M3 (Benzoic Acid Metabolite) + H+ in the cytosol. M3 Glucuronide beta-glucuronidase, encoded by 999412.4.241_56.peg or 999412.4.4062_56.peg.
- M3 Glucuronide + H2O → D-glucuronate + Gemfibrozil M3 (Benzoic Acid Metabolite) + H+ in the extracellular space. M3 Glucuronide beta-glucuronidase  extracellular, encoded by 999412.4.5533_55.peg.
- M2 Glucuronide + H2O → D-glucuronate + Gemfibrozil M2 (Benzyl Alcohol Metabolite) + H+ in the cytosol. M2 Glucuronide beta-glucuronidase, encoded by 999412.4.241_56.peg or 999412.4.4062_56.peg.
- M2 Glucuronide + H2O → D-glucuronate + Gemfibrozil M2 (Benzyl Alcohol Metabolite) + H+ in the extracellular space. M2 Glucuronide beta-glucuronidase  extracellular, encoded by 999412.4.5533_55.peg.
- M1 Glucuronide + H2O → D-glucuronate + Gemfibrozil M1 (4-Ring Hydroxylated Metabolite) + H+ in the cytosol. M1 Glucuronide beta-glucuronidase, encoded by 999412.4.241_56.peg or 999412.4.4062_56.peg.
- M1 Glucuronide + H2O → D-glucuronate + Gemfibrozil M1 (4-Ring Hydroxylated Metabolite) + H+ in the extracellular space. M1 Glucuronide beta-glucuronidase  extracellular, encoded by 999412.4.5533_55.peg.
- glucuronide-thiomethyl-acetaminophen conjugate + H2O → D-glucuronate + thiomethyl-conjugate-acetaminophen in the cytosol. glucuronide-thiomethyl-acetaminophen conjugate beta-glucuronidase, encoded by 999412.4.241_56.peg or 999412.4.4062_56.peg.
- glucuronide-thiomethyl-acetaminophen conjugate + H2O → D-glucuronate + thiomethyl-conjugate-acetaminophen in the extracellular space. glucuronide-thiomethyl-acetaminophen conjugate beta-glucuronidase  extracellular, encoded by 999412.4.5533_55.peg.
- H2O + Hesperetin 3,7-Diglucuronide → D-glucuronate + Hesperetin 7-O-Glucuronide (Aglycone Of Hesperidin) in the cytosol. Hesperetin 3 7-Diglucuronide beta-glucuronidase, encoded by 999412.4.241_56.peg or 999412.4.4062_56.peg.
- H2O + Hesperetin 7-O-Glucuronide (Aglycone Of Hesperidin) → D-glucuronate + Hesperetin in the cytosol. Hesperetin 7-O-Glucuronide (Aglycone Of Hesperidin) beta-glucuronidase, encoded by 999412.4.241_56.peg or 999412.4.4062_56.peg.
- H2O + Hesperetin 3,7-Diglucuronide → D-glucuronate + Hesperetin 3-O-Glucuronide (Aglycone Of Hesperidin) in the cytosol. Hesperetin 3 7-Diglucuronide beta-glucuronidase, encoded by 999412.4.241_56.peg or 999412.4.4062_56.peg.
- H2O + Hesperetin 3-O-Glucuronide (Aglycone Of Hesperidin) → D-glucuronate + Hesperetin in the cytosol. Hesperetin 3-O-Glucuronide (Aglycone Of Hesperidin) beta-glucuronidase, encoded by 999412.4.241_56.peg or 999412.4.4062_56.peg.
- H2O + Hesperetin 3,7-Diglucuronide → D-glucuronate + Hesperetin 7-O-Glucuronide (Aglycone Of Hesperidin) in the extracellular space. Hesperetin 3 7-Diglucuronide beta-glucuronidase  extracellular, encoded by 999412.4.5533_55.peg.
- H2O + Hesperetin 7-O-Glucuronide (Aglycone Of Hesperidin) → D-glucuronate + Hesperetin in the extracellular space. Hesperetin 7-O-Glucuronide (Aglycone Of Hesperidin) beta-glucuronidase  extracellular, encoded by 999412.4.5533_55.peg.
- H2O + Hesperetin 3,7-Diglucuronide → D-glucuronate + Hesperetin 3-O-Glucuronide (Aglycone Of Hesperidin) in the extracellular space. Hesperetin 3 7-Diglucuronide beta-glucuronidase  extracellular, encoded by 999412.4.5533_55.peg.
- H2O + Hesperetin 3-O-Glucuronide (Aglycone Of Hesperidin) → D-glucuronate + Hesperetin in the extracellular space. Hesperetin 3-O-Glucuronide (Aglycone Of Hesperidin) beta-glucuronidase  extracellular, encoded by 999412.4.5533_55.peg.
- H2O + Hesperetin 3-O-Glucuronide 7-Sulfate → D-glucuronate + H+ + Hesperetin 7-O-Sulfate in the cytosol. Hesperetin 3-O-Glucuronide 7-Sulfate beta-glucuronidase, encoded by 999412.4.241_56.peg or 999412.4.4062_56.peg.
- H2O + Hesperetin 3-O-Glucuronide 7-Sulfate → D-glucuronate + H+ + Hesperetin 7-O-Sulfate in the extracellular space. Hesperetin 3-O-Glucuronide 7-Sulfate beta-glucuronidase  extracellular, encoded by 999412.4.5533_55.peg.
- H2O + Hesperetin 7-O-Glucuronide 3-Sulfate → D-glucuronate + H+ + Hesperetin 3-O-Sulfate in the cytosol. Hesperetin 7-O-Glucuronide 3-Sulfate beta-glucuronidase, encoded by 999412.4.241_56.peg or 999412.4.4062_56.peg.
- H2O + Hesperetin 7-O-Glucuronide 3-Sulfate → D-glucuronate + H+ + Hesperetin 3-O-Sulfate in the extracellular space. Hesperetin 7-O-Glucuronide 3-Sulfate beta-glucuronidase  extracellular, encoded by 999412.4.5533_55.peg.
- H2O + ibuprofen acyl glucuronide → D-glucuronate + H+ + ibuprofen-S in the cytosol. ibuprofen acyl glucuronide beta-glucuronidase, encoded by 999412.4.241_56.peg or 999412.4.4062_56.peg.
- H2O + ibuprofen acyl glucuronide → D-glucuronate + H+ + ibuprofen-S in the extracellular space. ibuprofen acyl glucuronide beta-glucuronidase  extracellular, encoded by 999412.4.5533_55.peg.
- H2O + Indomethacin Glucuronide → D-glucuronate + H+ + Indomethacin in the cytosol. Indomethacin Glucuronide beta-glucuronidase, encoded by 999412.4.241_56.peg or 999412.4.4062_56.peg.
- H2O + Indomethacin Glucuronide → D-glucuronate + H+ + Indomethacin in the extracellular space. Indomethacin Glucuronide beta-glucuronidase  extracellular, encoded by 999412.4.5533_55.peg.
- H2O + Indanyl Glucuronide M1 → D-glucuronate + H+ + Indinavir in the cytosol. Indanyl Glucuronide M1 beta-glucuronidase, encoded by 999412.4.241_56.peg or 999412.4.4062_56.peg.
- H2O + Indanyl Glucuronide M1 → D-glucuronate + H+ + Indinavir in the extracellular space. Indanyl Glucuronide M1 beta-glucuronidase  extracellular, encoded by 999412.4.5533_55.peg.
- H2O + Isosorbide 5-Mononitrate 2-Beta-D-Glucuronide → D-glucuronate + Isosorbide 5-Mononitrate in the cytosol. Isosorbide 5-Mononitrate 2-Beta-D-Glucuronide beta-glucuronidase, encoded by 999412.4.241_56.peg or 999412.4.4062_56.peg.
- H2O + Isosorbide 5-Mononitrate 2-Beta-D-Glucuronide → D-glucuronate + Isosorbide 5-Mononitrate in the extracellular space. Isosorbide 5-Mononitrate 2-Beta-D-Glucuronide beta-glucuronidase  extracellular, encoded by 999412.4.5533_55.peg.
- H2O + Ketoprofen Glucuronide → D-glucuronate + H+ + Ketoprofen (2-(3-Benzoylphenyl)Propionic Acid) in the cytosol. Ketoprofen Glucuronide beta-glucuronidase, encoded by 999412.4.241_56.peg or 999412.4.4062_56.peg.
- H2O + Ketoprofen Glucuronide → D-glucuronate + H+ + Ketoprofen (2-(3-Benzoylphenyl)Propionic Acid) in the extracellular space. Ketoprofen Glucuronide beta-glucuronidase  extracellular, encoded by 999412.4.5533_55.peg.
- H2O + Losartan-N1-glucuronide → D-glucuronate + H+ + Losartan in the cytosol. Losartan-N1-glucuronide beta-glucuronidase, encoded by 999412.4.241_56.peg or 999412.4.4062_56.peg.
- H2O + Losartan-N1-glucuronide → D-glucuronate + H+ + Losartan in the extracellular space. Losartan-N1-glucuronide beta-glucuronidase  extracellular, encoded by 999412.4.5533_55.peg.
- H2O + Losartan-M4 (glucuronide derivative) → D-glucuronate + H+ + Losartan-E3174/ losartan-M6 in the cytosol. Losartan-M4 (glucuronide derivative) beta-glucuronidase, encoded by 999412.4.241_56.peg or 999412.4.4062_56.peg.
- H2O + Losartan-M4 (glucuronide derivative) → D-glucuronate + H+ + Losartan-E3174/ losartan-M6 in the extracellular space. Losartan-M4 (glucuronide derivative) beta-glucuronidase  extracellular, encoded by 999412.4.5533_55.peg.
- H2O + Losartan-N2-glucuronide / Losartan-M7 → D-glucuronate + H+ + Losartan in the cytosol. Losartan-N2-glucuronide / Losartan-M7 beta-glucuronidase, encoded by 999412.4.241_56.peg or 999412.4.4062_56.peg.
- H2O + Losartan-N2-glucuronide / Losartan-M7 → D-glucuronate + H+ + Losartan in the extracellular space. Losartan-N2-glucuronide / Losartan-M7 beta-glucuronidase  extracellular, encoded by 999412.4.5533_55.peg.
- H2O + Midazolam-Glucuronide → D-glucuronate + H+ + Midazolam in the cytosol. Midazolam-glucuronide beta-glucuronidase, encoded by 999412.4.241_56.peg or 999412.4.4062_56.peg.
- H2O + Midazolam-Glucuronide → D-glucuronate + Midazolam in the extracellular space. Midazolam-glucuronide beta-glucuronidase  extracellular, encoded by 999412.4.5533_55.peg.
- H2O + Midazolam Glucuronide → D-glucuronate + Midazolam in the cytosol. Midazolam Glucuronide beta-glucuronidase, encoded by 999412.4.241_56.peg or 999412.4.4062_56.peg.
- H2O + Midazolam Glucuronide → D-glucuronate + Midazolam in the extracellular space. Midazolam Glucuronide beta-glucuronidase  extracellular, encoded by 999412.4.5533_55.peg.
- H2O + Misonidazole Glucuronide → D-glucuronate + Misonidazole in the cytosol. Misonidazole Glucuronide beta-glucuronidase, encoded by 999412.4.241_56.peg or 999412.4.4062_56.peg.
- H2O + Misonidazole Glucuronide → D-glucuronate + Misonidazole in the extracellular space. Misonidazole Glucuronide beta-glucuronidase  extracellular, encoded by 999412.4.5533_55.peg.
- H2O + Morphine 3-Glucuronide → D-glucuronate + H+ + Morphine in the cytosol. Morphine 3-Glucuronide beta-glucuronidase, encoded by 999412.4.241_56.peg or 999412.4.4062_56.peg.
- H2O + Morphine 3-Glucuronide → D-glucuronate + H+ + Morphine in the extracellular space. Morphine 3-Glucuronide beta-glucuronidase  extracellular, encoded by 999412.4.5533_55.peg.
- H2O + Morphine 6-Glucuronide → D-glucuronate + H+ + Morphine in the cytosol. Morphine 6-Glucuronide beta-glucuronidase, encoded by 999412.4.241_56.peg or 999412.4.4062_56.peg.
- H2O + Morphine 6-Glucuronide → D-glucuronate + H+ + Morphine in the extracellular space. Morphine 6-Glucuronide beta-glucuronidase  extracellular, encoded by 999412.4.5533_55.peg.
- H2O + Metronidazole Beta-D-Glucuronide → D-glucuronate + Metronidazole in the cytosol. Metronidazole Beta-D-Glucuronide beta-glucuronidase, encoded by 999412.4.241_56.peg or 999412.4.4062_56.peg.
- H2O + Metronidazole Beta-D-Glucuronide → D-glucuronate + Metronidazole in the extracellular space. Metronidazole Beta-D-Glucuronide beta-glucuronidase  extracellular, encoded by 999412.4.5533_55.peg.
- H2O + Nisoldipine (M5) Glucuronide → D-glucuronate + H+ + Nisoldipine (M5) in the cytosol. Nisoldipine (M5) Glucuronide beta-glucuronidase, encoded by 999412.4.241_56.peg or 999412.4.4062_56.peg.
- H2O + Nisoldipine (M5) Glucuronide → D-glucuronate + H+ + Nisoldipine (M5) in the extracellular space. Nisoldipine (M5) Glucuronide beta-glucuronidase  extracellular, encoded by 999412.4.5533_55.peg.
- H2O + H+ + Norverapamil Glucuronide → D-glucuronate + Norverapamil in the cytosol. Norverapamil Glucuronide beta-glucuronidase, encoded by 999412.4.241_56.peg or 999412.4.4062_56.peg.
- H2O + H+ + Norverapamil Glucuronide → D-glucuronate + Norverapamil in the extracellular space. Norverapamil Glucuronide beta-glucuronidase  extracellular, encoded by 999412.4.5533_55.peg.
- 3 H+ + 3 NADPH + Nitrazepam, Benzalin, Neozepam ⇌ 7-Amino Nitrozepam + 2 H2O + 3 NADP+ in the cytosol. Nitrazepam Microbiota nitroreduction, encoded by 999412.4.1481.peg.
- N-Hydroxylated Phenacetin Glucuronide + H2O → N-Hydroxylated Phenacetin + D-glucuronate in the cytosol. N-Hydroxylated Phenacetin Glucuronide beta-glucuronidase, encoded by 999412.4.241_56.peg or 999412.4.4062_56.peg.
- N-Hydroxylated Phenacetin Glucuronide + H2O → N-Hydroxylated Phenacetin + D-glucuronate in the extracellular space. N-Hydroxylated Phenacetin Glucuronide beta-glucuronidase  extracellular, encoded by 999412.4.5533_55.peg.
- H2O + O-Desmethylepigalantamine Glucuronide → D-glucuronate + O-Desmethylepigalantamine in the cytosol. O-Desmethylepigalantamine Glucuronide beta-glucuronidase, encoded by 999412.4.241_56.peg or 999412.4.4062_56.peg.
- H2O + O-Desmethylepigalantamine Glucuronide → D-glucuronate + O-Desmethylepigalantamine in the extracellular space. O-Desmethylepigalantamine Glucuronide beta-glucuronidase  extracellular, encoded by 999412.4.5533_55.peg.
- H2O + O-Desmethylgalantamine Glucuronide → D-glucuronate + O-Desmethylgalantamine in the cytosol. O-Desmethylgalantamine Glucuronide beta-glucuronidase, encoded by 999412.4.241_56.peg or 999412.4.4062_56.peg.
- H2O + O-Desmethylgalantamine Glucuronide → D-glucuronate + O-Desmethylgalantamine in the extracellular space. O-Desmethylgalantamine Glucuronide beta-glucuronidase  extracellular, encoded by 999412.4.5533_55.peg.
- H2O + Etravarine Monohydroxylated Glucuronide (M7) → D-glucuronate + H+ + Etravarine Monohydroxylated (M1, M2, M3) in the cytosol. Etravarine Monohydroxylated Glucuronide (M7) beta-glucuronidase, encoded by 999412.4.241_56.peg or 999412.4.4062_56.peg.
- H2O + Etravarine Monohydroxylated Glucuronide (M7) → D-glucuronate + H+ + Etravarine Monohydroxylated (M1, M2, M3) in the extracellular space. Etravarine Monohydroxylated Glucuronide (M7) beta-glucuronidase  extracellular, encoded by 999412.4.5533_55.peg.
- H2O + Phenobarbital O-Glucuronide → D-glucuronate + P-Hydroxyphenobarbital in the cytosol. Phenobarbital O-Glucuronide beta-glucuronidase, encoded by 999412.4.241_56.peg or 999412.4.4062_56.peg.
- H2O + Phenobarbital O-Glucuronide → D-glucuronate + P-Hydroxyphenobarbital in the extracellular space. Phenobarbital O-Glucuronide beta-glucuronidase  extracellular, encoded by 999412.4.5533_55.peg.
- H2O + 3-(3-Hydroxyphenyl)Propionate Glucuronide → D-glucuronate + p-hydroxyphenylpropionic acid in the cytosol. 3-(3-Hydroxyphenyl)Propionate Glucuronide beta-glucuronidase, encoded by 999412.4.241_56.peg or 999412.4.4062_56.peg.
- H2O + 3-(3-Hydroxyphenyl)Propionate Glucuronide → D-glucuronate + p-hydroxyphenylpropionic acid in the extracellular space. 3-(3-hydroxyphenyl)propionate glucuronide beta-glucuronidase  extracellular, encoded by 999412.4.5533_55.peg.
- H2O + Phenacetin Glucuronide → N-Hydroxylated Phenacetin + D-glucuronate in the cytosol. Phenacetin Glucuronide beta-glucuronidase, encoded by 999412.4.241_56.peg or 999412.4.4062_56.peg.
- H2O + Phenacetin Glucuronide → N-Hydroxylated Phenacetin + D-glucuronate in the extracellular space. Phenacetin Glucuronide beta-glucuronidase  extracellular, encoded by 999412.4.5533_55.peg.
- H2O + Probenecid Acyl Beta-D-Glucuronide → D-glucuronate + H+ + Probenecid in the cytosol. Probenecid Acyl Beta-D-Glucuronide beta-glucuronidase, encoded by 999412.4.241_56.peg or 999412.4.4062_56.peg.
- H2O + Probenecid Acyl Beta-D-Glucuronide → D-glucuronate + H+ + Probenecid in the extracellular space. Probenecid Acyl Beta-D-Glucuronide beta-glucuronidase  extracellular, encoded by 999412.4.5533_55.peg.
- H2O + Prontosil Glucuronide → D-glucuronate + Prontosil in the cytosol. Prontosil Glucuronide beta-glucuronidase, encoded by 999412.4.241_56.peg or 999412.4.4062_56.peg.
- H2O + Prontosil Glucuronide → D-glucuronate + Prontosil in the extracellular space. Prontosil Glucuronide beta-glucuronidase  extracellular, encoded by 999412.4.5533_55.peg.
- H2O + Propranolol Glucuronide → D-glucuronate + Propranolol in the cytosol. Propranolol Glucuronide beta-glucuronidase, encoded by 999412.4.241_56.peg or 999412.4.4062_56.peg.
- H2O + Propranolol Glucuronide → D-glucuronate + Propranolol in the extracellular space. Propranolol Glucuronide beta-glucuronidase  extracellular, encoded by 999412.4.5533_55.peg.
- H2O + Paroxetine Mii Glucuronide → D-glucuronate + H+ + Paroxetine Mii in the cytosol. Paroxetine Mii Glucuronide beta-glucuronidase, encoded by 999412.4.241_56.peg or 999412.4.4062_56.peg.
- H2O + Paroxetine Mii Glucuronide → D-glucuronate + H+ + Paroxetine Mii in the extracellular space. Paroxetine Mii Glucuronide beta-glucuronidase  extracellular, encoded by 999412.4.5533_55.peg.
- H2O + Paroxetine Mi Glucuronide → D-glucuronate + H+ + Paroxetine Mi in the cytosol. Paroxetine Mi Glucuronide beta-glucuronidase, encoded by 999412.4.241_56.peg or 999412.4.4062_56.peg.
- H2O + Paroxetine Mi Glucuronide → D-glucuronate + H+ + Paroxetine Mi in the extracellular space. Paroxetine Mi Glucuronide beta-glucuronidase  extracellular, encoded by 999412.4.5533_55.peg.
- 2 H2O + pitavastatin-glucuronide → 2 D-glucuronate + 2 H+ + pitavastatin in the cytosol. pitavastatin-glucuronide beta-glucuronidase, encoded by 999412.4.241_56.peg or 999412.4.4062_56.peg.
- 2 H2O + pitavastatin-glucuronide → 2 D-glucuronate + 2 H+ + pitavastatin in the extracellular space. pitavastatin-glucuronide beta-glucuronidase  extracellular, encoded by 999412.4.5533_55.peg.
- H2O + pravastatin glucuronide → D-glucuronate + pravastatin in the cytosol. pravastatin glucuronide beta-glucuronidase, encoded by 999412.4.241_56.peg or 999412.4.4062_56.peg.
- H2O + pravastatin glucuronide → D-glucuronate + pravastatin in the extracellular space. pravastatin glucuronide beta-glucuronidase  extracellular, encoded by 999412.4.5533_55.peg.
- H2O + Lactam N-Glucuronide Of R406 → D-glucuronate + H+ + R406 in the cytosol. Lactam N-Glucuronide Of R406 beta-glucuronidase, encoded by 999412.4.241_56.peg or 999412.4.4062_56.peg.
- H2O + Lactam N-Glucuronide Of R406 → D-glucuronate + H+ + R406 in the extracellular space. Lactam N-Glucuronide Of R406 beta-glucuronidase  extracellular, encoded by 999412.4.5533_55.peg.
- H2O + Glucuronide R529 → D-glucuronate + H+ + R529 in the cytosol. Glucuronide R529 beta-glucuronidase, encoded by 999412.4.241_56.peg or 999412.4.4062_56.peg.
- H2O + Glucuronide R529 → D-glucuronate + H+ + R529 in the extracellular space. Glucuronide R529 beta-glucuronidase  extracellular, encoded by 999412.4.5533_55.peg.
- H2O + regorafenib-N-ß-glucuronide → D-glucuronate + H+ + Regorafenib in the cytosol. Regorafenib-glucuronide beta-glucuronidase, encoded by 999412.4.241_56.peg or 999412.4.4062_56.peg.
- H2O + regorafenib-N-ß-glucuronide → D-glucuronate + H+ + Regorafenib in the extracellular space. Regorafenib-glucuronide beta-glucuronidase  extracellular, encoded by 999412.4.5533_55.peg.
- H2O + Repaglinide Acyl-Beta-D-Glucuronide → D-glucuronate + H+ + Repaglinide in the cytosol. Repaglinide Acyl-Beta-D-Glucuronide beta-glucuronidase, encoded by 999412.4.241_56.peg or 999412.4.4062_56.peg.
- H2O + Repaglinide Acyl-Beta-D-Glucuronide → D-glucuronate + H+ + Repaglinide in the extracellular space. Repaglinide Acyl-Beta-D-Glucuronide beta-glucuronidase  extracellular, encoded by 999412.4.5533_55.peg.
- H2O + SKF 104557 Carbamyl Glucuronide → CO2 + D-glucuronate + H+ + SKF 104557 (N-Despropyl Ropinirole) in the cytosol. SKF 104557 Carbamyl Glucuronide beta-glucuronidase, encoded by 999412.4.241_56.peg or 999412.4.4062_56.peg.
- H2O + SKF 104557 Carbamyl Glucuronide → CO2 + D-glucuronate + H+ + SKF 104557 (N-Despropyl Ropinirole) in the extracellular space. SKF 104557 Carbamyl Glucuronide beta-glucuronidase  extracellular, encoded by 999412.4.5533_55.peg.
- H2O + SKF 96990 Glucuronide → D-glucuronate + SKF 96990 in the cytosol. SKF 96990 Glucuronide beta-glucuronidase, encoded by 999412.4.241_56.peg or 999412.4.4062_56.peg.
- H2O + SKF 96990 Glucuronide → D-glucuronate + SKF 96990 in the extracellular space. SKF 96990 Glucuronide beta-glucuronidase  extracellular, encoded by 999412.4.5533_55.peg.
- H2O + SKF 89124 Glucuronide → D-glucuronate + Hydroxy Ropinirole in the cytosol. SKF 89124 Glucuronide beta-glucuronidase, encoded by 999412.4.241_56.peg or 999412.4.4062_56.peg.
- H2O + SKF 89124 Glucuronide → D-glucuronate + Hydroxy Ropinirole in the extracellular space. SKF 89124 Glucuronide beta-glucuronidase  extracellular, encoded by 999412.4.5533_55.peg.
- 2 H2O + rosuvastatin-glucuronide → 2 D-glucuronate + 2 H+ + rosuvastatin in the cytosol. rosuvastatin-glucuronide beta-glucuronidase, encoded by 999412.4.241_56.peg or 999412.4.4062_56.peg.
- 2 H2O + rosuvastatin-glucuronide → 2 D-glucuronate + 2 H+ + rosuvastatin in the extracellular space. rosuvastatin-glucuronide beta-glucuronidase  extracellular, encoded by 999412.4.5533_55.peg.
- R-6-Hydroxywarfarin Glucuronate + H2O → R-6-Hydroxywarfarin + D-glucuronate + 2 H+ in the cytosol. R-6-Hydroxywarfarin Glucuronate beta-glucuronidase, encoded by 999412.4.241_56.peg or 999412.4.4062_56.peg.
- R-6-Hydroxywarfarin Glucuronate + H2O → R-6-Hydroxywarfarin + D-glucuronate + 2 H+ in the extracellular space. R-6-Hydroxywarfarin Glucuronate beta-glucuronidase  extracellular, encoded by 999412.4.5533_55.peg.
- R-7-Hydroxy Warfarin Glucuronate + H2O → R-7-Hydroxywarfarin + D-glucuronate + 2 H+ in the cytosol. R-7-Hydroxy Warfarin Glucuronate beta-glucuronidase, encoded by 999412.4.241_56.peg or 999412.4.4062_56.peg.
- R-7-Hydroxy Warfarin Glucuronate + H2O → R-7-Hydroxywarfarin + D-glucuronate + 2 H+ in the extracellular space. R-7-Hydroxy Warfarin Glucuronate beta-glucuronidase  extracellular, encoded by 999412.4.5533_55.peg.
- R-8-Hydroxywarfarin Glucuronate + H2O → R-8-Hydroxywarfarin + D-glucuronate + 2 H+ in the cytosol. R-8-Hydroxywarfarin Glucuronate beta-glucuronidase, encoded by 999412.4.241_56.peg or 999412.4.4062_56.peg.
- R-8-Hydroxywarfarin Glucuronate + H2O → R-8-Hydroxywarfarin + D-glucuronate + 2 H+ in the extracellular space. R-8-Hydroxywarfarin Glucuronate beta-glucuronidase  extracellular, encoded by 999412.4.5533_55.peg.
- H2O + SCH 488128 → Ezetimibe + D-glucuronate in the cytosol. SCH 488128 beta-glucuronidase, encoded by 999412.4.241_56.peg or 999412.4.4062_56.peg.
- H2O + SCH 488128 → Ezetimibe + D-glucuronate in the extracellular space. SCH 488128 beta-glucuronidase  extracellular, encoded by 999412.4.5533_55.peg.
- H2O + SCH 57871 Glucuronide → D-glucuronate + SCH 57871 in the cytosol. SCH 57871 Glucuronide beta-glucuronidase, encoded by 999412.4.241_56.peg or 999412.4.4062_56.peg.
- H2O + SCH 57871 Glucuronide → D-glucuronate + SCH 57871 in the extracellular space. SCH 57871 Glucuronide beta-glucuronidase  extracellular, encoded by 999412.4.5533_55.peg.
- H2O + Nw 1689 Acyl Glucuronide → D-glucuronate + H+ + Nw 1689 (N-Dealkylated Safinamide) in the cytosol. Nw 1689 Acyl Glucuronide beta-glucuronidase, encoded by 999412.4.241_56.peg or 999412.4.4062_56.peg.
- H2O + Nw 1689 Acyl Glucuronide → D-glucuronate + H+ + Nw 1689 (N-Dealkylated Safinamide) in the extracellular space. Nw 1689 Acyl Glucuronide beta-glucuronidase  extracellular, encoded by 999412.4.5533_55.peg.
- H2O + Sulfathiazole Glucuronide → D-glucuronate + Sulfathiazole in the cytosol. Sulfathiazole Glucuronide beta-glucuronidase, encoded by 999412.4.241_56.peg or 999412.4.4062_56.peg.
- H2O + Sulfathiazole Glucuronide → D-glucuronate + Sulfathiazole in the extracellular space. Sulfathiazole Glucuronide beta-glucuronidase  extracellular, encoded by 999412.4.5533_55.peg.
- H2O + simvastatin-acyl-glucuronide → D-glucuronate + H+ + simvastatin dihydroxy acid form in the cytosol. simvastatin-acyl-glucuronide beta-glucuronidase, encoded by 999412.4.241_56.peg or 999412.4.4062_56.peg.
- H2O + simvastatin-acyl-glucuronide → D-glucuronate + H+ + simvastatin dihydroxy acid form in the extracellular space. simvastatin-acyl-glucuronide beta-glucuronidase  extracellular, encoded by 999412.4.5533_55.peg.
- H2O + 2-Sulfamoylacetylphenol Glucuronide → D-glucuronate + H+ + 2-Sulfamoylacetylphenol in the cytosol. 2-Sulfamoylacetylphenol Glucuronide beta-glucuronidase, encoded by 999412.4.241_56.peg or 999412.4.4062_56.peg.
- H2O + 2-Sulfamoylacetylphenol Glucuronide → D-glucuronate + H+ + 2-Sulfamoylacetylphenol in the extracellular space. 2-Sulfamoylacetylphenol Glucuronide beta-glucuronidase  extracellular, encoded by 999412.4.5533_55.peg.
- H2O + SN38 glucuronide → D-glucuronate + H+ + SN-38 in the cytosol. SN38 glucuronide beta-glucuronidase, encoded by 999412.4.241_56.peg or 999412.4.4062_56.peg.
- H2O + SN38 glucuronide → D-glucuronate + H+ + SN-38 in the extracellular space. SN38 glucuronide beta-glucuronidase  extracellular, encoded by 999412.4.5533_55.peg.
- H2O + Sulfinpyrazone Glucuronide → D-glucuronate + Sulfinpyrazone in the cytosol. Sulfinpyrazone Glucuronide beta-glucuronidase, encoded by 999412.4.241_56.peg or 999412.4.4062_56.peg.
- H2O + Sulfinpyrazone Glucuronide → D-glucuronate + Sulfinpyrazone in the extracellular space. Sulfinpyrazone Glucuronide beta-glucuronidase  extracellular, encoded by 999412.4.5533_55.peg.
- H2O + Sulfinpyrazone Sulfone Glucuronide → D-glucuronate + Sulfinpyrazone Sulfone in the cytosol. Sulfinpyrazone Sulfone Glucuronide beta-glucuronidase, encoded by 999412.4.241_56.peg or 999412.4.4062_56.peg.
- H2O + Sulfinpyrazone Sulfone Glucuronide → D-glucuronate + Sulfinpyrazone Sulfone in the extracellular space. Sulfinpyrazone Sulfone Glucuronide beta-glucuronidase  extracellular, encoded by 999412.4.5533_55.peg.
- H2O + Sitagliptin M3 (Ether Glucuronide Conjugate Of A Hydroxylated Derivative) → D-glucuronate + Sitagliptin in the cytosol. Sitagliptin M3 (Ether Glucuronide Conjugate Of A Hydroxylated Derivative) beta-glucuronidase, encoded by 999412.4.241_56.peg or 999412.4.4062_56.peg.
- H2O + Sitagliptin M3 (Ether Glucuronide Conjugate Of A Hydroxylated Derivative) → D-glucuronate + Sitagliptin in the extracellular space. Sitagliptin M3 (Ether Glucuronide Conjugate Of A Hydroxylated Derivative) beta-glucuronidase  extracellular, encoded by 999412.4.5533_55.peg.
- H2O + H+ + Sitagliptin M4 (N-Carbomyl Glucuronide Conjugate) → CO2 + D-glucuronate + Sitagliptin in the cytosol. Sitagliptin M4 (N-Carbomyl Glucuronide Conjugate) beta-glucuronidase, encoded by 999412.4.241_56.peg or 999412.4.4062_56.peg.
- H2O + H+ + Sitagliptin M4 (N-Carbomyl Glucuronide Conjugate) → CO2 + D-glucuronate + Sitagliptin in the extracellular space. Sitagliptin M4 (N-Carbomyl Glucuronide Conjugate) beta-glucuronidase  extracellular, encoded by 999412.4.5533_55.peg.
- S-4-Hydroxywarfarin Glucuronate + H2O → S-4-Hydroxywarfarin + D-glucuronate + 2 H+ in the cytosol. S-4-Hydroxywarfarin Glucuronate beta-glucuronidase, encoded by 999412.4.241_56.peg or 999412.4.4062_56.peg.
- S-4-Hydroxywarfarin Glucuronate + H2O → S-4-Hydroxywarfarin + D-glucuronate + 2 H+ in the extracellular space. S-4-Hydroxywarfarin Glucuronate beta-glucuronidase  extracellular, encoded by 999412.4.5533_55.peg.
- S-6-Hydroxywarfarin Glucuronate + H2O → S-6-Hydroxywarfarin + D-glucuronate + 2 H+ in the cytosol. S-6-Hydroxywarfarin Glucuronate beta-glucuronidase, encoded by 999412.4.241_56.peg or 999412.4.4062_56.peg.
- S-6-Hydroxywarfarin Glucuronate + H2O → S-6-Hydroxywarfarin + D-glucuronate + 2 H+ in the extracellular space. S-6-Hydroxywarfarin Glucuronate beta-glucuronidase  extracellular, encoded by 999412.4.5533_55.peg.
- H2O + N-(2-Methyl-3-Chlorophenyl)-Anthranilic Acid → D-glucuronate + H+ + Tolfenamic Acid in the cytosol. N-(2-Methyl-3-Chlorophenyl)-Anthranilic Acid beta-glucuronidase, encoded by 999412.4.241_56.peg or 999412.4.4062_56.peg.
- H2O + N-(2-Methyl-3-Chlorophenyl)-Anthranilic Acid → D-glucuronate + H+ + Tolfenamic Acid in the extracellular space. N-(2-Methyl-3-Chlorophenyl)-Anthranilic Acid beta-glucuronidase  extracellular, encoded by 999412.4.5533_55.peg.
- H2O + Troglitazone Glucuronide → D-glucuronate + Troglitazone in the cytosol. Troglitazone Glucuronide beta-glucuronidase, encoded by 999412.4.241_56.peg or 999412.4.4062_56.peg.
- H2O + Troglitazone Glucuronide → D-glucuronate + Troglitazone in the extracellular space. Troglitazone Glucuronide beta-glucuronidase  extracellular, encoded by 999412.4.5533_55.peg.
- H2O + N-(2-Hydroxymethyl-3-Chlorophenyl)-Anthranilic Acid → D-glucuronate + H+ + Tolfenamic Acid 2 in the cytosol. N-(2-Hydroxymethyl-3-Chlorophenyl)-Anthranilic Acid beta-glucuronidase, encoded by 999412.4.241_56.peg or 999412.4.4062_56.peg.
- H2O + N-(2-Hydroxymethyl-3-Chlorophenyl)-Anthranilic Acid → D-glucuronate + H+ + Tolfenamic Acid 2 in the extracellular space. N-(2-Hydroxymethyl-3-Chlorophenyl)-Anthranilic Acid beta-glucuronidase  extracellular, encoded by 999412.4.5533_55.peg.
- H2O + N-(2-Hydroxymethyl-3-Chloro-4-Hydroxyphenyl)-Anthranilic Acid → D-glucuronate + H+ + Tolfenamic Acid 2A in the cytosol. N-(2-Hydroxymethyl-3-Chloro-4-Hydroxyphenyl)-Anthranilic Acid beta-glucuronidase, encoded by 999412.4.241_56.peg or 999412.4.4062_56.peg.
- H2O + N-(2-Hydroxymethyl-3-Chloro-4-Hydroxyphenyl)-Anthranilic Acid → D-glucuronate + H+ + Tolfenamic Acid 2A in the extracellular space. N-(2-Hydroxymethyl-3-Chloro-4-Hydroxyphenyl)-Anthranilic Acid beta-glucuronidase  extracellular, encoded by 999412.4.5533_55.peg.
- H2O + N-(2-Formyl-3-Chlorophenyl) Anthranilic Acid → D-glucuronate + H+ + Tolfenamic Acid 3 in the cytosol. N-(2-Formyl-3-Chlorophenyl) Anthranilic Acid beta-glucuronidase, encoded by 999412.4.241_56.peg or 999412.4.4062_56.peg.
- H2O + N-(2-Formyl-3-Chlorophenyl) Anthranilic Acid → D-glucuronate + H+ + Tolfenamic Acid 3 in the extracellular space. N-(2-Formyl-3-Chlorophenyl) Anthranilic Acid beta-glucuronidase  extracellular, encoded by 999412.4.5533_55.peg.
- H2O + Tolfenamic Acid M4A → D-glucuronate + H+ + Tolfenamic Acid 1A in the cytosol. Tolfenamic Acid M4A beta-glucuronidase, encoded by 999412.4.241_56.peg or 999412.4.4062_56.peg.
- H2O + Tolfenamic Acid M4A → D-glucuronate + H+ + Tolfenamic Acid 1A in the extracellular space. Tolfenamic Acid M4A beta-glucuronidase  extracellular, encoded by 999412.4.5533_55.peg.
- H2O + N-(2-Methyl-3- Chloro-4-Hydroxyphenyl)-Anthranilic Acid → D-glucuronate + H+ + Tolfenamic Acid 1A in the cytosol. N-(2-Methyl-3- Chloro-4-Hydroxyphenyl)-Anthranilic Acid beta-glucuronidase, encoded by 999412.4.241_56.peg or 999412.4.4062_56.peg.
- H2O + N-(2-Methyl-3- Chloro-4-Hydroxyphenyl)-Anthranilic Acid → D-glucuronate + H+ + Tolfenamic Acid 1A in the extracellular space. N-(2-Methyl-3- Chloro-4-Hydroxyphenyl)-Anthranilic Acid beta-glucuronidase  extracellular, encoded by 999412.4.5533_55.peg.
- H2O + Tolfenamic Acid M5A → D-glucuronate + Tolfenamic Acid 1B in the cytosol. Tolfenamic Acid M5A beta-glucuronidase, encoded by 999412.4.241_56.peg or 999412.4.4062_56.peg.
- H2O + Tolfenamic Acid M5A → D-glucuronate + Tolfenamic Acid 1B in the extracellular space. Tolfenamic Acid M5A beta-glucuronidase  extracellular, encoded by 999412.4.5533_55.peg.
- H2O + Tolfenamic Acid M5B → D-glucuronate + N-(2-Methyl-3-Chloro-5-Hydroxyphenyl)-Anthranilic Acid in the cytosol. Tolfenamic Acid M5B beta-glucuronidase, encoded by 999412.4.241_56.peg or 999412.4.4062_56.peg.
- H2O + N-(2-Methyl-3-Chloro-5-Hydroxyphenyl)-Anthranilic Acid → D-glucuronate + H+ + Tolfenamic Acid 1B in the cytosol. N-(2-Methyl-3-Chloro-5-Hydroxyphenyl)-Anthranilic Acid beta-glucuronidase, encoded by 999412.4.241_56.peg or 999412.4.4062_56.peg.
- H2O + Tolfenamic Acid M5B → D-glucuronate + N-(2-Methyl-3-Chloro-5-Hydroxyphenyl)-Anthranilic Acid in the extracellular space. Tolfenamic Acid M5B beta-glucuronidase  extracellular, encoded by 999412.4.5533_55.peg.
- H2O + N-(2-Methyl-3-Chloro-5-Hydroxyphenyl)-Anthranilic Acid → D-glucuronate + H+ + Tolfenamic Acid 1B in the extracellular space. N-(2-Methyl-3-Chloro-5-Hydroxyphenyl)-Anthranilic Acid beta-glucuronidase  extracellular, encoded by 999412.4.5533_55.peg.
- H2O + N-(2-Carboxy-3-Chlorophenyl)-Anthranilic Acid → D-glucuronate + H+ + Tolfenamic Acid 4 in the cytosol. N-(2-Carboxy-3-Chlorophenyl)-Anthranilic Acid beta-glucuronidase, encoded by 999412.4.241_56.peg or 999412.4.4062_56.peg.
- H2O + N-(2-Carboxy-3-Chlorophenyl)-Anthranilic Acid → D-glucuronate + H+ + Tolfenamic Acid 4 in the extracellular space. N-(2-Carboxy-3-Chlorophenyl)-Anthranilic Acid beta-glucuronidase  extracellular, encoded by 999412.4.5533_55.peg.
- H2O + N-(2-Methyl-3-Chloro-4-Metoxyphenyl)-Anthranilic Acid → D-glucuronate + H+ + Tolfenamic Acid 1X in the cytosol. N-(2-Methyl-3-Chloro-4-Metoxyphenyl)-Anthranilic Acid beta-glucuronidase, encoded by 999412.4.241_56.peg or 999412.4.4062_56.peg.
- H2O + N-(2-Methyl-3-Chloro-4-Metoxyphenyl)-Anthranilic Acid → D-glucuronate + H+ + Tolfenamic Acid 1X in the extracellular space. N-(2-Methyl-3-Chloro-4-Metoxyphenyl)-Anthranilic Acid beta-glucuronidase  extracellular, encoded by 999412.4.5533_55.peg.
- H2O + Telmisartan Glucuronide → D-glucuronate + H+ + Telmisartan in the cytosol. Telmisartan Glucuronide beta-glucuronidase, encoded by 999412.4.241_56.peg or 999412.4.4062_56.peg.
- H2O + Telmisartan Glucuronide → D-glucuronate + H+ + Telmisartan in the extracellular space. Telmisartan Glucuronide beta-glucuronidase  extracellular, encoded by 999412.4.5533_55.peg.
- H2O + Tolcapone N-Acetyl Amino Glucuronide → D-glucuronate + Tolcapone N-Acetyl Amino Metabolite in the cytosol. Tolcapone N-Acetyl Amino Glucuronide beta-glucuronidase, encoded by 999412.4.241_56.peg or 999412.4.4062_56.peg.
- H2O + Tolcapone N-Acetyl Amino Glucuronide → D-glucuronate + Tolcapone N-Acetyl Amino Metabolite in the extracellular space. Tolcapone N-Acetyl Amino Glucuronide beta-glucuronidase  extracellular, encoded by 999412.4.5533_55.peg.
- H2O + Tolcapone Amine Glucuronide → D-glucuronate + Tolcapone Amine Derivative in the cytosol. Tolcapone Amine Glucuronide beta-glucuronidase, encoded by 999412.4.241_56.peg or 999412.4.4062_56.peg.
- H2O + Tolcapone Amine Glucuronide → D-glucuronate + Tolcapone Amine Derivative in the extracellular space. Tolcapone Amine Glucuronide beta-glucuronidase  extracellular, encoded by 999412.4.5533_55.peg.
- H2O + Tolcapone 3-Beta-D-Glucuronide → D-glucuronate + Tolcapone in the cytosol. Tolcapone 3-Beta-D-Glucuronide beta-glucuronidase, encoded by 999412.4.241_56.peg or 999412.4.4062_56.peg.
- H2O + Tolcapone 3-Beta-D-Glucuronide → D-glucuronate + Tolcapone in the extracellular space. Tolcapone 3-Beta-D-Glucuronide beta-glucuronidase  extracellular, encoded by 999412.4.5533_55.peg.
- H2O + Tempol 1-O-Glucuronide And 4-O-Glucoside → D-glucuronate + H+ + Tempol 4-O-Glucoside in the cytosol. Tempol 1-O-Glucuronide And 4-O-Glucoside beta-glucuronidase, encoded by 999412.4.241_56.peg or 999412.4.4062_56.peg.
- H2O + Tempol 1-O-Glucuronide And 4-O-Glucoside → D-glucuronate + H+ + Tempol 4-O-Glucoside in the extracellular space. Tempol 1-O-Glucuronide And 4-O-Glucoside beta-glucuronidase  extracellular, encoded by 999412.4.5533_55.peg.
- H2O + Tempol 4-O-Glucuronide → D-glucuronate + H+ + Tempol Hydroxylamine in the cytosol. Tempol 4-O-Glucuronide beta-glucuronidase, encoded by 999412.4.241_56.peg or 999412.4.4062_56.peg.
- H2O + Tempol 4-O-Glucuronide → D-glucuronate + H+ + Tempol Hydroxylamine in the extracellular space. Tempol 4-O-Glucuronide beta-glucuronidase  extracellular, encoded by 999412.4.5533_55.peg.
- H2O + thiomethyl-sulphoxide-acetaminophen-glucuronide → D-glucuronate + thiomethyl-sulphoxide-conjugate-acetaminophen in the cytosol. thiomethyl-sulphoxide-acetaminophen-glucuronide beta-glucuronidase, encoded by 999412.4.241_56.peg or 999412.4.4062_56.peg.
- H2O + thiomethyl-sulphoxide-acetaminophen-glucuronide → D-glucuronate + thiomethyl-sulphoxide-conjugate-acetaminophen in the extracellular space. thiomethyl-sulphoxide-acetaminophen-glucuronide beta-glucuronidase  extracellular, encoded by 999412.4.5533_55.peg.
- 2 S-Adenosyl-L-homocysteine + Eltrombopag M3 (Glucuronide Conjugate) + 4 H+ + 2 NADH → 2 S-Adenosyl-L-methionine + D-glucuronate + 2 NAD+ + Sb-611855 (Intermediate Of M3) in the cytosol. Eltrombopag M3 (Glucuronide Conjugate) beta-glucuronidase, encoded by 999412.4.241_56.peg or 999412.4.4062_56.peg.
- S-Adenosyl-L-methionine + glucuronide-conjugate of 3-methoxy-acetaminophen + H2O → 3-methoxy-acetaminophen + S-Adenosyl-L-homocysteine + D-glucuronate + H+ in the cytosol. glucuronide-conjugate of 3-methoxy-acetaminophen beta-glucuronidase, encoded by 999412.4.241_56.peg or 999412.4.4062_56.peg.
- 2 S-Adenosyl-L-homocysteine [cytosol] + Eltrombopag M3 (Glucuronide Conjugate) [extracellular space] + 4 H+ [cytosol] + 2 NADH [cytosol] → 2 S-Adenosyl-L-methionine [cytosol] + D-glucuronate [extracellular space] + 2 NAD+ [cytosol] + Sb-611855 (Intermediate Of M3) [extracellular space]. Eltrombopag M3 (Glucuronide Conjugate) beta-glucuronidase  extracellular, encoded by 999412.4.5533_55.peg.
- S-Adenosyl-L-methionine [cytosol] + glucuronide-conjugate of 3-methoxy-acetaminophen [extracellular space] + H2O [extracellular space] → 3-methoxy-acetaminophen [extracellular space] + S-Adenosyl-L-homocysteine [cytosol] + D-glucuronate [extracellular space] + H+ [extracellular space]. glucuronide-conjugate of 3-methoxy-acetaminophen beta-glucuronidase  extracellular, encoded by 999412.4.5533_55.peg.